Nitrogen metabolism in Rhizophagus irregularis DAOM 181602=DAOM 197198

Class: Energy metabolism. Proteins placed by automatic annotation (unreviewed entries).

Member: glutamate synthase (NADH) (EC 1.4.1.14). Genes: GLOIN_2v1734724 (U9T5J8)
  2 L-glutamate + NAD(+) = L-glutamine + 2-oxoglutarate + NADH + H(+) [RHEA:13753]
